# Glutathione metabolism - Pajaroellobacter abortibovis
KEGG pathway pabo00480
Organism: Pajaroellobacter abortibovis (Prokaryotes > Bacteria > Myxococcota > Pajaroellobacter)
Genes are placed on KEGG's reference pathway by orthology. The organism may not use every step.
Class: Metabolism > Metabolism of other amino acids

Glutathione biosynthesis, glutamate => glutathione (module M00118, complete in this genome)
Step 1: L-Glutamate => gamma-L-Glutamyl-L-cysteine. ATP + L-Glutamate + L-Cysteine <=> ADP + Orthophosphate + gamma-L-Glutamyl-L-cysteine (R00894, EC 6.3.2.2). Catalysed by glutamate---cysteine ligase: BCY86_06255.
Step 2: gamma-L-Glutamyl-L-cysteine => Glutathione. ATP + gamma-L-Glutamyl-L-cysteine + Glycine <=> ADP + Orthophosphate + Glutathione (R00497, EC 6.3.2.3). Catalysed by glutathione synthase: BCY86_00170.

Further reactions
* Glutathione => Cys-Gly + L-Glutamate. Glutathione + H2O <=> Cys-Gly + L-Glutamate (R00494, EC 3.4.19.13). Catalysed by gamma-glutamyltranspeptidase / glutathione hydrolase: BCY86_00175.
* Cys-Gly => Glycine + L-Cysteine. Cys-Gly + H2O <=> L-Cysteine + Glycine (R00899, EC 3.4.11.1, 3.4.11.2). Catalysed by leucyl aminopeptidase: BCY86_07650; aminopeptidase N: BCY86_07900.
* Glutathione + L-Amino acid => (5-L-Glutamyl)-L-amino acid + Cys-Gly. Glutathione + L-Amino acid <=> Cys-Gly + (5-L-Glutamyl)-L-amino acid (R01262, EC 2.3.2.2). Catalysed by gamma-glutamyltranspeptidase / glutathione hydrolase: BCY86_00175.
* R-S-Glutathione => R-S-Cysteinylglycine + L-Glutamate. R-S-Glutathione + H2O <=> R-S-Cysteinylglycine + L-Glutamate (R03916, EC 2.3.2.2). Catalysed by gamma-glutamyltranspeptidase / glutathione hydrolase: BCY86_00175.
* R-S-Cysteinylglycine => S-Substituted L-cysteine + Glycine. R-S-Cysteinylglycine + H2O <=> S-Substituted L-cysteine + Glycine (R04951, EC 3.4.11.1, 3.4.11.2). Catalysed by leucyl aminopeptidase: BCY86_07650; aminopeptidase N: BCY86_07900.
* NADP+ => NADPH. 6-Phospho-D-gluconate + NADP+ <=> D-Ribulose 5-phosphate + CO2 + NADPH + H+ (R01528, EC 1.1.1.44). Catalysed by 6-phosphogluconate dehydrogenase: BCY86_04840.
* NADP+ => NADPH. beta-D-Glucose 6-phosphate + NADP+ <=> D-Glucono-1,5-lactone 6-phosphate + NADPH + H+ (R02736, EC 1.1.1.363, 1.1.1.49). Catalysed by glucose-6-phosphate 1-dehydrogenase: BCY86_04835.

Modules complete in this genome
* Glutathione biosynthesis, glutamate => glutathione (M00118)
